Organism: Fusarium denticulatum. Proteins placed by automatic annotation (unreviewed entries).

Member: molybdopterin synthase (EC 2.8.1.12). Genes: cnxH (FDENT_5436, A0A8H5UDD4)
  2 [molybdopterin-synthase sulfur-carrier protein]-C-terminal-Gly-aminoethanethioate + cyclic pyranopterin phosphate + H2O = molybdopterin + 2 [molybdopterin-synthase sulfur-carrier protein]-C-terminal Gly-Gly + 2 H(+) [RHEA:26333]
Member: molybdopterin molybdotransferase (EC 2.10.1.1); molybdopterin adenylyltransferase (EC 2.7.7.75). Genes: FDENT_9478 (A0A8H5TUJ1), FDENT_12064 (A0A8H5WRR2)
  adenylyl-molybdopterin + molybdate = Mo-molybdopterin + AMP + H(+) [RHEA:35047]
  molybdopterin + ATP + H(+) = adenylyl-molybdopterin + diphosphate [RHEA:31331]
Member: molybdopterin-synthase adenylyltransferase (EC 2.7.7.80); molybdopterin synthase sulfurtransferase (EC 2.8.1.11). Genes: uba4 (FDENT_14202, A0A8H5STQ4)
  [molybdopterin-synthase sulfur-carrier protein]-C-terminal Gly-Gly + ATP + H(+) = [molybdopterin-synthase sulfur-carrier protein]-C-terminal Gly-Gly-AMP + diphosphate [RHEA:43616]
  [molybdopterin-synthase sulfur-carrier protein]-C-terminal Gly-Gly-AMP + S-sulfanyl-L-cysteinyl-[cysteine desulfurase] + AH2 = [molybdopterin-synthase sulfur-carrier protein]-C-terminal-Gly-aminoethanethioate + L-cysteinyl-[cysteine desulfurase] + A + AMP + 2 H(+) [RHEA:48612]
Member: GTP 3',8-cyclase (EC 4.1.99.22). Genes: FDENT_13503 (A0A8H5WIT7)
  GTP + AH2 + S-adenosyl-L-methionine = (8S)-3',8-cyclo-7,8-dihydroguanosine 5'-triphosphate + 5'-deoxyadenosine + L-methionine + A + H(+) [RHEA:49576]
Member: cyclic pyranopterin monophosphate synthase (EC 4.6.1.17). Genes: FDENT_13502 (A0A8H5T2W1)
  (8S)-3',8-cyclo-7,8-dihydroguanosine 5'-triphosphate = cyclic pyranopterin phosphate + diphosphate [RHEA:49580]
Other members. Genes: cnxG (FDENT_13393, A0A8H5SZV5)

Pathway: molybdopterin biosynthesis (cofactor biosynthesis) in Fusarium denticulatum.
